D-alanine biosynthesis in Dellaglioa algida DSM 15638

Class: Amino-acid biosynthesis. Proteins placed by automatic annotation (unreviewed entries).

Sub-pathway: D-alanine from L-alanine
Step 1 of 1: alanine racemase (EC 5.1.1.1). Genes: FC66_GL001296 (A0A0R1HGM6)
  L-alanine = D-alanine [RHEA:20249]
